MapMan bin: Protein biosynthesis > ribosome biogenesis > rRNA biosynthesis > post-transcriptional rRNA modification > methylation > C/D small nucleolar ribonucleoprotein (snoRNP) rRNA methylation complex > component Snu13
Species: Secale cereale
Database: MapMan bin assignment (PLAZA 5.0)
Identifier: 17.1.1.2.1.5.4
Parent bin: Protein biosynthesis > ribosome biogenesis > rRNA biosynthesis > post-transcriptional rRNA modification > methylation > C/D small nucleolar ribonucleoprotein (snoRNP) rRNA methylation complex

Genes assigned to this bin (2):
- GWHGASIY038332
- GWHGASIY041246
